Porphyrin and chlorophyll metabolism in unclassified Clostridium (metagenomic species pangenome msp_0454)
Subsystem of Gut microbiome atlas model msp_0454, a genome-scale metabolic model of unclassified Clostridium (metagenomic species pangenome msp_0454). It holds 34 reactions.
The model file names no subsystems; reactions are grouped by the subsystem or pathway that their identifiers have in BiGG, VMH, KEGG or MetaCyc, so a group may be only a fragment of its pathway.

reaction | equation | compartment | EC | gene rule | PMID
5-Aminolevulinate hydro-lyase(adding 5-aminolevulinate and | 2 5-Aminolevulinate -> 2 H2O + H+ + Porphobilinogen | cytosol | 4.2.1.24 | - | -
Porphobilinogen ammonia-lyase (polymerizing) | H2O + 4 Porphobilinogen -> 4 NH3 + Hydroxymethylbilane | cytosol | 2.5.1.61, 4.3.1.8 | - | -
Hydroxymethylbilane hydro-lyase(cyclizing) | Hydroxymethylbilane <-> H2O + UroporphyrinogenIII | cytosol | 4.2.1.75 | - | -
S-Adenosyl-L-methionine:uroporphyrin-III C-methyltransferase | 2 S-Adenosyl-L-methionine + UroporphyrinogenIII <-> 2 S-Adenosyl-homocysteine + 2 H+ + Precorrin 2 | cytosol | 2.1.1.107 | - | -
S-Adenosyl-L-methionine:1-precorrin-6Y C5,15-methyltransferase | 2 S-Adenosyl-L-methionine + Precorrin 6B <-> CO2 + 2 S-Adenosyl-homocysteine + 2 H+ + Precorrin 8 | cytosol | 2.1.1.132 | - | -
(S)-4-Amino-5-oxopentanoate 4,5-aminomutase | 5-Aminolevulinate <-> L-Glutamate1-semialdehyde | cytosol | 5.4.3.8 | - | -
L-glutamate-semialdehyde: NADP+ | NADPH + H+ + L-Glutamyl-tRNA-Glu <-> NADP + L-Glutamate1-semialdehyde + tRNA-Glu | cytosol | 1.2.1.70 | - | -
L-Glutamate:tRNA(Glu) ligase (AMP-forming) | ATP + L-Glutamate + H+ + tRNA-Glu -> PPi + AMP + L-Glutamyl-tRNA-Glu | cytosol | 6.1.1.17, 6.1.1.24 | - | -
S-Adenosyl-L-methionine:uroporphyrin-III C-methyltransferase | 2 H+ + Siroheme -> Sirohydrochlorin + Fe2+ | cytosol | 4.99.1.4 | - | -
S-Adenosyl-L-methionine:uroporphyrin-III C-methyltransferase | NADH + H+ + Sirohydrochlorin -> NAD + Precorrin 2 | cytosol | 1.3.1.76, 2.1.1.107 | - | -
Fe(II):oxygen oxidoreductase | O2 + 4 H+ + 4 Fe2+ -> 2 H2O + 4 fe3 | cytosol | 1.16.3.1 | - | -
Protoporphyrin ferro-lyase | Protoporphyrin + Fe2+ -> Heme + 2 H+ | cytosol | 4.99.1.1 | - | -
Coproporphyrinogen:oxygen oxidoreductase(decarboxylating) | O2 + 2 H+ + CoproporphyrinogenIII -> 2 H2O + 2 CO2 + ProtoporphyrinogenIX | cytosol | 1.3.3.3 | - | -
coproporphyrinogen-III:S-adenosyl-L-methionine | 2 S-Adenosyl-L-methionine + CoproporphyrinogenIII <-> 2 CO2 + 2 L-Methionine + ProtoporphyrinogenIX + 2 5'-Deoxyadenosine | cytosol | 1.3.99.22 | - | -
Nicotinate-nucleotide:dimethylbenzimidazole | Nicotinate ribonucleotide + Dimethylbenzimidazole <-> H+ + Niacin + alpha-Ribazole 5'-phosphate | cytosol | 2.4.2.21 | - | -
alpha-ribazole 5-phosphate phosphatase | H2O + alpha-Ribazole 5'-phosphate -> Phosphate + H+ + alpha-Ribazole | cytosol | 3.1.3.73 | - | -
Adenosylcobalamin 5'-phosphate synthase | alpha-Ribazole + Adenosylcobinamide-GDP <-> GMP + Calomide | cytosol | 2.7.8.26 | - | -
cob(I)alamin adenosyltransferase | ATP + Cbl <-> Calomide + Triphosphate | cytosol | 2.5.1.17 | - | -
ATP:cob(I)yrinic acid-a,c-diamide Cobeta-adenosyltransferase | Triphosphate + Adenosyl cobyrinate diamide -> ATP + Cob(I)yrinate diamide | cytosol | 2.5.1.17 | - | -
ATP:cobinamide Cobeta-adenosyltransferase | Triphosphate + Adenosyl cobinamide -> ATP + Cobinamide | cytosol | 2.5.1.17 | - | -
precorrin-6Y:NADP+ oxidoreductase | NADP + Precorrin 6B <-> NADPH + H+ + Precorrin 6A | cytosol | 1.3.1.54 | - | -
adenosylcobyric acid synthase (glutamine-hydrolysing) | 4 H2O + 4 ATP + 4 L-Glutamine + Adenosyl cobyrinate diamide <-> 4 ADP + 4 Phosphate + 4 L-Glutamate + 4 H+ + Adenosylcobyric acid | cytosol | 6.3.5.10 | - | -
adenosylcobyric acid:(R)-1-aminopropan-2-yl phosphate ligase | ATP + (R)-1-Aminopropan-2-yl phosphate + Adenosylcobyric acid <-> ADP + Phosphate + 2 H+ + Adenosyl cobinamide phosphate | cytosol | 6.3.1.10 | - | -
Adenosyl cobinamide kinase | ADP + H+ + Adenosyl cobinamide phosphate -> ATP + Adenosyl cobinamide | cytosol | 2.7.1.156 | - | -
adenosylcobyric acid:(R)-1-aminopropan-2-ol ligase (ADP-forming) | ADP + Phosphate + H+ + Adenosyl cobinamide -> ATP + 1-Aminopropan-2-ol + Adenosylcobyric acid | cytosol | 6.3.1.10 | - | -
Adenosyl cobinamide phosphate guanyltransferase | GTP + H+ + Adenosyl cobinamide phosphate <-> PPi + Adenosylcobinamide-GDP | cytosol | 2.7.7.62 | - | -
rxn04413 | GDP + H+ + Adenosyl cobinamide phosphate -> GTP + Adenosyl cobinamide | cytosol | 2.7.1.156 | - | -
sirohydrochlorin cobalt-lyase | Cobalt-precorrin 2 -> 2 H+ + Co2+ + Sirohydrochlorin | cytosol | 4.99.1.3 | - | -
cobaltochelatase | H2O + ATP + Co2+ + Hydrogenobyrinate diamide <-> ADP + Phosphate + 2 H+ + Cob(II)yrinate diamide | cytosol | 6.6.1.2 | - | -
precorrin-6A reductase | NADPH + H+ + Cobalt-precorrin 6 <-> NADP + Cobalt-precorrin 6B | cytosol | 1.3.1.54 | - | -
L-threonine-O-3-phosphate carboxy-lyase | H+ + L-Threonine phosphate -> CO2 + (R)-1-Aminopropan-2-yl phosphate | cytosol | 4.1.1.81 | - | -
rxn07586 | H+ + Acetaldehyde + Cobalt-precorrin 5B -> H2O + Cobalt-precorrin 5 | cytosol | 3.7.1.12 | - | -
7-hydroxychlorophyllide-a:NAD+ oxidoreductase | NAD + 7-Hydroxychlorophyllide a -> NADH + H+ + Chlorophyllide b | cytosol | 1.1.1.294 | - | -
7-hydroxychlorophyllide-a:NADP+ oxidoreductase | NADP + 7-Hydroxychlorophyllide a <-> NADPH + H+ + Chlorophyllide b | cytosol | 1.1.1.294 | - | -